One subsystem of EMBL GEMs Halomonas korlensis CGMCC 1 6981, a genome-scale metabolic model of Halomonas korlensis CGMCC 1 6981: 50 reactions and 34 genes.
The model file names no subsystems; reactions are grouped by the subsystem or pathway that their identifiers have in BiGG, VMH, KEGG or MetaCyc, so a group may be only a fragment of its pathway.

1. Acetyl-CoA acyltransferase (hexadecanoyl-CoA), (r)
   3-Oxooctadecanoyl-CoA + CoA <=> Acetyl-CoA + Palmitoyl-CoA (n-C16:0CoA)  (cytosol)
   Genes: WP_089796721.1

2. Acetyl-CoA C-acetyltransferase, EC 2.3.1.9
   2 Acetyl-CoA <=> Acetoacetyl-CoA + CoA  (cytosol)
   Genes: WP_089796522.1 or WP_089796721.1 or WP_089796862.1 or WP_089797275.1

3. 3-hydroxyacyl-CoA dehydrogenase (acetoacetyl-CoA), EC 1.1.1.35
   Acetoacetyl-CoA + H+ + NADH <=> (S)-3-Hydroxybutanoyl-CoA + NAD+  (cytosol)
   Genes: WP_089792908.1 or WP_089795061.1

4. 3-hydroxyacyl-CoA dehydratase (3-hydroxybutanoyl-CoA), EC 4.2.1.55
   (S)-3-Hydroxybutanoyl-CoA <=> Crotonoyl-CoA + H2O  (cytosol)
   Genes: WP_089791655.1 or WP_089792907.1 or WP_089796079.1 or WP_089796531.1 or WP_089796720.1

5. Acyl-CoA dehydrogenase (butanoyl-CoA), EC 1.3.99.3
   Butanoyl-CoA + FAD <=> Crotonoyl-CoA + FADH2  (cytosol)
   Genes: WP_089791652.1 or WP_089791653.1 or WP_089792066.1 or WP_089792910.1 or WP_089795462.1 or WP_089796529.1 or WP_089796810.1 or WP_089796860.1

6. 3-hydroxyacyl-CoA dehydrogenase (acetoacetyl-CoA), EC 1.1.1.35
   (S)-3-Hydroxybutanoyl-CoA + NAD+ => Acetoacetyl-CoA + H+ + NADH  (cytosol)
   Genes: WP_089791655.1 or WP_089796530.1 or WP_089796720.1

7. 3-ketoacyl-CoA thiolase, EC 2.3.1.9
   Acetoacetyl-CoA + CoA => 2 Acetyl-CoA  (cytosol)
   Genes: WP_089792479.1 or WP_089796721.1

8. Acetyl-CoA C-acyltransferase (butanoyl-CoA) (r), EC 2.3.1.9
   Acetyl-CoA + Butanoyl-CoA <=> 3-Oxohexanoyl-CoA + CoA  (cytosol)
   Genes: WP_089796721.1

9. 3-hydroxyacyl-CoA dehydrogenase (3-oxohexanoyl-CoA), EC 1.1.1.35
   3-Oxohexanoyl-CoA + H+ + NADH <=> (S)-3-Hydroxyhexanoyl-CoA + NAD+  (cytosol)
   Genes: WP_089792908.1 or WP_089795061.1

10. 3-hydroxyacyl-CoA dehydratase (3-hydroxyhexanoyl-CoA), EC 4.2.1.74
   (S)-3-Hydroxyhexanoyl-CoA <=> H2O + Trans-Hex-2-enoyl-CoA  (cytosol)
   Genes: WP_089792907.1 or WP_089793514.1 or WP_089796079.1 or WP_089796531.1 or WP_089796720.1

11. Acyl-CoA dehydrogenase (hexanoyl-CoA), EC 1.3.99.3
   FAD + Hexanoyl-CoA (n-C6:0CoA) <=> FADH2 + Trans-Hex-2-enoyl-CoA  (cytosol)
   Genes: WP_089791652.1 or WP_089791653.1 or WP_089792066.1 or WP_089792910.1 or WP_089795462.1 or WP_089796529.1 or WP_089796810.1 or WP_089796860.1

12. 3-hydroxyacyl-CoA dehydrogenase (3-oxohexanoyl-CoA), EC 1.1.1.35
   (S)-3-Hydroxyhexanoyl-CoA + NAD+ => 3-Oxohexanoyl-CoA + H+ + NADH  (cytosol)
   Genes: WP_089796530.1 or WP_089796720.1

13. Acetyl-CoA C-acyltransferase (hexanoyl-CoA) (r), EC 2.3.1.9
   Acetyl-CoA + Hexanoyl-CoA (n-C6:0CoA) <=> 3-Oxooctanoyl-CoA + CoA  (cytosol)
   Genes: WP_089796721.1

14. 3-hydroxyacyl-CoA dehydrogenase (3-oxooctanoyl-CoA), EC 1.1.1.35
   3-Oxooctanoyl-CoA + H+ + NADH <=> (S)-3-Hydroxyoctanoyl-CoA + NAD+  (cytosol)
   Genes: WP_089792908.1 or WP_089795061.1

15. 3-hydroxyacyl-CoA dehydratase (3-hydroxyoctanoyl-CoA), EC 4.2.1.74
   (S)-3-Hydroxyoctanoyl-CoA <=> H2O + Trans-Oct-2-enoyl-CoA  (cytosol)
   Genes: WP_089792907.1 or WP_089793514.1 or WP_089796079.1 or WP_089796531.1 or WP_089796720.1

16. Acyl-CoA dehydrogenase (octanoyl-CoA), EC 1.3.99.3
   FAD + Octanoyl-CoA (n-C8:0CoA) <=> FADH2 + Trans-Oct-2-enoyl-CoA  (cytosol)
   Genes: WP_089791652.1 or WP_089791653.1 or WP_089792066.1 or WP_089792910.1 or WP_089795462.1 or WP_089796529.1 or WP_089796810.1

17. 3-hydroxyacyl-CoA dehydrogenase (3-oxooctanoyl-CoA), EC 1.1.1.35
   (S)-3-Hydroxyoctanoyl-CoA + NAD+ => 3-Oxooctanoyl-CoA + H+ + NADH  (cytosol)
   Genes: WP_089796530.1 or WP_089796720.1

18. Acetyl-CoA C-acyltransferase (octanoyl-CoA) (r), EC 2.3.1.9
   Acetyl-CoA + Octanoyl-CoA (n-C8:0CoA) <=> 3-Oxodecanoyl-CoA + CoA  (cytosol)
   Genes: WP_089796721.1

19. 3-hydroxyacyl-CoA dehydrogenase (3-oxodecanoyl-CoA), EC 1.1.1.35
   3-Oxodecanoyl-CoA + H+ + NADH <=> (S)-3-Hydroxydecanoyl-CoA + NAD+  (cytosol)
   Genes: WP_089792908.1 or WP_089795061.1

20. 3-hydroxyacyl-CoA dehydratase (3-hydroxydecanoyl-CoA), EC 4.2.1.74
   (S)-3-Hydroxydecanoyl-CoA <=> Trans-Dec-2-enoyl-CoA + H2O  (cytosol)
   Genes: WP_089792907.1 or WP_089793514.1 or WP_089796079.1 or WP_089796531.1 or WP_089796720.1

21. Acyl-CoA dehydrogenase (decanoyl-CoA), EC 1.3.99.3
   Decanoyl-CoA (n-C10:0CoA) + FAD <=> Trans-Dec-2-enoyl-CoA + FADH2  (cytosol)
   Genes: WP_089791652.1 or WP_089791653.1 or WP_089792066.1 or WP_089792910.1 or WP_089795462.1 or WP_089796529.1 or WP_089796810.1

22. 3-hydroxyacyl-CoA dehydrogenase (3-oxodecanoyl-CoA), EC 1.1.1.35
   (S)-3-Hydroxydecanoyl-CoA + NAD+ => 3-Oxodecanoyl-CoA + H+ + NADH  (cytosol)
   Genes: WP_089796530.1 or WP_089796720.1

23. Acetyl-CoA C-acyltransferase (dodecanoyl-CoA) (r), EC 2.3.1.9
   Acetyl-CoA + Dodecanoyl-CoA (n-C12:0CoA) <=> 3-Oxotetradecanoyl-CoA + CoA  (cytosol)
   Genes: WP_089796721.1

24. 3-hydroxyacyl-CoA dehydrogenase (3-oxotetradecanoyl-CoA), EC 1.1.1.35
   3-Oxotetradecanoyl-CoA + H+ + NADH <=> (S)-3-Hydroxytetradecanoyl-CoA + NAD+  (cytosol)
   Genes: WP_089792908.1 or WP_089795061.1

25. 3-hydroxyacyl-CoA dehydratase (3-hydroxytetradecanoyl-CoA), EC 4.2.1.74
   (S)-3-Hydroxytetradecanoyl-CoA <=> H2O + Trans-Tetradec-2-enoyl-CoA  (cytosol)
   Genes: WP_089792907.1 or WP_089793514.1 or WP_089796079.1 or WP_089796531.1 or WP_089796720.1

26. Acyl-CoA dehydrogenase (tetradecanoyl-CoA), EC 1.3.99.3
   FAD + Tetradecanoyl-CoA (n-C14:0CoA) <=> FADH2 + Trans-Tetradec-2-enoyl-CoA  (cytosol)
   Genes: WP_089791652.1 or WP_089791653.1 or WP_089792066.1 or WP_089792910.1 or WP_089795462.1 or WP_089796529.1 or WP_089796810.1

27. 3-cis-2-trans-enoyl-CoA isomerase, EC 5.3.3.8
   Tetradecenoyl-CoA (n-C14:1CoA) <=> Trans-Tetradec-2-enoyl-CoA  (cytosol)
   Genes: WP_089792907.1 or WP_089796079.1 or WP_089796531.1

28. 3-hydroxyacyl-CoA dehydrogenase (3-oxotetradecanoyl-CoA), EC 1.1.1.35
   (S)-3-Hydroxytetradecanoyl-CoA + NAD+ => 3-Oxotetradecanoyl-CoA + H+ + NADH  (cytosol)
   Genes: WP_089796530.1 or WP_089796720.1

29. Acetyl-CoA C-acyltransferase (tetradecanoyl-CoA) (r), EC 2.3.1.9
   Acetyl-CoA + Tetradecanoyl-CoA (n-C14:0CoA) <=> 3-Oxohexadecanoyl-CoA + CoA  (cytosol)
   Genes: WP_089796721.1

30. 3-hydroxyacyl-CoA dehydrogenase (3-oxohexadecanoyl-CoA), EC 1.1.1.35
   3-Oxohexadecanoyl-CoA + H+ + NADH <=> (S)-3-Hydroxyhexadecanoyl-CoA + NAD+  (cytosol)
   Genes: WP_089792908.1 or WP_089795061.1

31. 3-hydroxyacyl-CoA dehydratase (3-hydroxyhexadecanoyl-CoA), EC 4.2.1.74
   (S)-3-Hydroxyhexadecanoyl-CoA <=> H2O + Trans-Hexadec-2-enoyl-CoA  (cytosol)
   Genes: WP_089792907.1 or WP_089793514.1 or WP_089796079.1 or WP_089796531.1 or WP_089796720.1

32. Acyl-CoA dehydrogenase (hexadecanoyl-CoA), EC 1.3.99.3
   FAD + Palmitoyl-CoA (n-C16:0CoA) <=> FADH2 + Trans-Hexadec-2-enoyl-CoA  (cytosol)
   Genes: WP_089791652.1 or WP_089791653.1 or WP_089792066.1 or WP_089792910.1 or WP_089795462.1 or WP_089796529.1 or WP_089796810.1

33. 3-cis-2-trans-enoyl-CoA isomerase, EC 5.3.3.8
   Hexadecenoyl-CoA (n-C16:1CoA) <=> Trans-Hexadec-2-enoyl-CoA  (cytosol)
   Genes: WP_089792907.1 or WP_089796079.1 or WP_089796531.1

34. 3-hydroxyacyl-CoA dehydrogenase (3-oxohexadecanoyl-CoA), EC 1.1.1.35
   (S)-3-Hydroxyhexadecanoyl-CoA + NAD+ => 3-Oxohexadecanoyl-CoA + H+ + NADH  (cytosol)
   Genes: WP_089796530.1 or WP_089796720.1

35. Acetyl-CoA carboxylase, EC 6.4.1.2
   Acetyl-CoA + ATP + Bicarbonate => ADP + H+ + Malonyl-CoA + Phosphate  (cytosol)
   Genes: WP_089792250.1 and WP_089792433.1 and WP_089792435.1 and WP_089794583.1

36. Malonyl-CoA-ACP transacylase, EC 2.3.1.86
   Acyl carrier protein + Malonyl-CoA <=> CoA + Malonyl-[acyl-carrier protein]  (cytosol)
   Genes: WP_089797053.1 or (WP_021820799.1 and WP_089797053.1)

37. Beta-ketoacyl-ACP synthase, EC 2.3.1.86
   Acetyl-ACP + H+ + Malonyl-[acyl-carrier protein] => Acyl carrier protein + Acetoacetyl-ACP + CO2  (cytosol)
   Genes: WP_089792512.1 or WP_089796553.1 or WP_089797055.1 or WP_089797119.1

38. Acetyl-CoA ACP transacylase, EC 2.3.1.86
   Acyl carrier protein + Acetyl-CoA <=> Acetyl-ACP + CoA  (cytosol)
   Genes: WP_089792512.1 or WP_089796553.1 or WP_089797119.1 or WP_089797583.1 or (WP_021820799.1 and WP_089792512.1)

39. Beta-ketoacyl-ACP synthase (2), EC 2.3.1.180
   Acetyl-CoA + H+ + Malonyl-[acyl-carrier protein] => Acetoacetyl-ACP + CO2 + CoA  (cytosol)
   Genes: WP_089792512.1

40. 3-hydroxy-myristoyl-ACP synthesis
   Dodecanoyl-ACP (n-C12:0ACP) + 2 H+ + Malonyl-[acyl-carrier protein] + NADPH => (R)-3-Hydroxytetradecanoyl-[acyl-carrier protein] + Acyl carrier protein + CO2 + NADP+  (cytosol)
   Genes: (WP_089796524.1 and WP_089797055.1) or (WP_089796524.1 and WP_089797119.1)

41. Malonyl-ACP decarboxylase, EC 4.1.1.87
   H+ + Malonyl-[acyl-carrier protein] => Acetyl-ACP + CO2  (cytosol)
   Genes: WP_089792512.1 or WP_089797119.1

42. Acyl-CoA dehydrogenase (dodecanoyl-CoA), EC 1.3.99.3
   Dodecanoyl-CoA (n-C12:0CoA) + FAD => Trans-Dodec-2-enoyl-CoA + FADH2  (cytosol)
   Genes: WP_089791652.1 or WP_089791653.1 or WP_089792066.1 or WP_089792910.1 or WP_089795462.1 or WP_089796529.1 or WP_089796810.1

43. 3-hydroxyacyl-CoA dehydratase (3-hydroxydodecanoyl-CoA), EC 4.2.1.74
   (S)-3-Hydroxydodecanoyl-CoA <=> Trans-Dodec-2-enoyl-CoA + H2O  (cytosol)
   Genes: WP_089792907.1 or WP_089796079.1 or WP_089796531.1 or WP_089796720.1

44. Acyl-CoA dehydrogenase (octadecanoyl-CoA)
   FAD + Stearoyl-CoA (n-C18:0CoA) <=> FADH2 + Trans-Octadec-2-enoyl-CoA  (cytosol)
   Genes: WP_089791652.1 or WP_089791653.1 or WP_089792066.1 or WP_089792910.1 or WP_089795462.1 or WP_089796529.1 or WP_089796810.1

45. 3-cis-2-trans-enoyl-CoA isomerase, EC 5.3.3.8
   Octadecenoyl-CoA (n-C18:1CoA) <=> Trans-Octadec-2-enoyl-CoA  (cytosol)
   Genes: WP_089792907.1 or WP_089796079.1 or WP_089796531.1

46. 3-hydroxyacyl-CoA dehydratase (3-hydroxyoctadecanoyl-CoA), EC 4.2.1.134
   (S)-3-Hydroxyoctadecanoyl-CoA <=> H2O + Trans-Octadec-2-enoyl-CoA  (cytosol)
   Genes: WP_089792907.1 or WP_089796079.1 or WP_089796531.1

47. 3-hydroxyacyl-CoA dehydrogenase (3-oxooctadecanoyl-CoA), peroxisomal, EC 1.1.1.35
   3-Oxooctadecanoyl-CoA + H+ + NADH <=> (S)-3-Hydroxyoctadecanoyl-CoA + NAD+  (cytosol)
   Genes: WP_089792908.1 or WP_089795061.1

48. Acetyl-CoA C-acyltransferase (decanoyl-CoA) (r), EC 2.3.1.9
   3-Oxododecanoyl-CoA + CoA => Acetyl-CoA + Decanoyl-CoA (n-C10:0CoA)  (cytosol)
   Genes: WP_089796721.1

49. 3-hydroxyacyl-CoA dehydrogenase (3-oxododecanoyl-CoA), EC 1.1.1.35
   3-Oxododecanoyl-CoA + H+ + NADH <=> (S)-3-Hydroxydodecanoyl-CoA + NAD+  (cytosol)
   Genes: WP_089792908.1 or WP_089795061.1

50. 3-hydroxyacyl-CoA dehydrogenase (3-oxododecanoyl-CoA), EC 1.1.1.35
   (S)-3-Hydroxydodecanoyl-CoA + NAD+ => 3-Oxododecanoyl-CoA + H+ + NADH  (cytosol)
   Genes: WP_089796530.1 or WP_089796720.1

Subsystem: Membrane Lipid Metabolism